# Arginine and proline metabolism - Thermococcus sibiricus
KEGG pathway tsi00330
Organism: Thermococcus sibiricus (Prokaryotes > Archaea > Methanobacteriota > Thermococcus)
Derived from the reference map by orthology, which does not show that the pathway is active here.
Class: Metabolism > Amino acid metabolism

## Polyamine biosynthesis, arginine => agmatine => putrescine => spermidine (module M00133, complete in this genome)
1) L-Arginine => Agmatine. L-Arginine <=> Agmatine + CO2 (R00566, EC 4.1.1.19). Catalysed by arginine decarboxylase: TSIB_0849.
2) Agmatine => Putrescine. Agmatine + H2O <=> Putrescine + Urea (R01157, EC 3.5.3.11). Catalysed by agmatinase: TSIB_0246, TSIB_0427, TSIB_1067.
3) New starting compound: S-Adenosyl-L-methionine => S-Adenosylmethioninamine. S-Adenosyl-L-methionine + H+ <=> S-Adenosylmethioninamine + CO2 (R00178, EC 4.1.1.50). Catalysed by S-adenosylmethionine decarboxylase: TSIB_0850, TSIB_1802.
4) S-Adenosylmethioninamine + Putrescine => Spermidine. S-Adenosylmethioninamine + Putrescine <=> 5'-Methylthioadenosine + Spermidine (R01920, EC 2.5.1.16). Catalysed by spermidine synthase: TSIB_0851.

## Further reactions
* (S)-1-Pyrroline-5-carboxylate <=> L-Proline. L-Proline + NADP+ <=> (S)-1-Pyrroline-5-carboxylate + NADPH + H+ (R01251, EC 1.5.1.2). Catalysed by pyrroline-5-carboxylate reductase: TSIB_0621.
* (S)-1-Pyrroline-5-carboxylate <=> L-Proline. L-Proline + NAD+ <=> (S)-1-Pyrroline-5-carboxylate + NADH + H+ (R01248, EC 1.5.1.2). Catalysed by pyrroline-5-carboxylate reductase: TSIB_0621.
* N1-(3-Aminopropyl)agmatine => Urea + Spermidine. N1-(3-Aminopropyl)agmatine + H2O <=> Spermidine + Urea (R10347, EC 3.5.3.24). Catalysed by N1-aminopropylagmatine ureohydrolase: TSIB_0246.
* Creatinine <=> Creatine. Creatinine + H2O <=> Creatine (R01884, EC 3.5.2.10). Catalysed by creatinine amidohydrolase: TSIB_0856.
* N-Methylhydantoin <=> N-Carbamoylsarcosine. ATP + N-Methylhydantoin + 2 H2O <=> ADP + Orthophosphate + N-Carbamoylsarcosine (R03187, EC 3.5.2.14). Catalysed by N-methylhydantoinase A: TSIB_0819; N-methylhydantoinase B: TSIB_0820.
* L-1-Pyrroline-3-hydroxy-5-carboxylate => Hydroxyproline. Hydroxyproline + NAD+ <=> L-1-Pyrroline-3-hydroxy-5-carboxylate + NADH + H+ (R03291, EC 1.5.1.2). Catalysed by pyrroline-5-carboxylate reductase: TSIB_0621.
* Hydroxyproline => (S)-1-Pyrroline-5-carboxylate. Hydroxyproline <=> (S)-1-Pyrroline-5-carboxylate + H2O (R11819, EC 4.2.1.172). Catalysed by trans-4-hydroxy-L-proline dehydratase: TSIB_0631.
* L-1-Pyrroline-3-hydroxy-5-carboxylate => Hydroxyproline. Hydroxyproline + NADP+ <=> L-1-Pyrroline-3-hydroxy-5-carboxylate + NADPH + H+ (R03293, EC 1.5.1.2). Catalysed by pyrroline-5-carboxylate reductase: TSIB_0621.
* L-erythro-4-Hydroxyglutamate => (4R)-4-Hydroxy-2-oxoglutarate. L-erythro-4-Hydroxyglutamate + 2-Oxoglutarate <=> (4R)-4-Hydroxy-2-oxoglutarate + L-Glutamate (R05052, EC 2.6.1.1). Catalysed by aspartate aminotransferase: TSIB_1328.
* L-Proline <=> D-Proline (R01255, EC 5.1.1.4). Catalysed by proline racemase: TSIB_0630, TSIB_0633.

## Modules complete in this genome
* Polyamine biosynthesis, arginine => agmatine => putrescine => spermidine (M00133)
